Organism: Drosophila melanogaster

Inferred computationally, by protein orthology, from the curated human pathway; names of forms and residue numbers follow that pathway's proteins.

Steps, following the curated links (steps without a link are placed after those that make their inputs):

(1) proHPSE binds SDC1
HS(6)-SDC1 [plasma membrane] + Dmel\CG14309(36-543) [extracellular region] → proHPSE:SDC1 [plasma membrane]
Where:
  HS(6)-SDC1: with O-xylosyl-L-serine
  proHPSE:SDC1 = complex of HS(6)-SDC1, Dmel\CG14309(36-543)
References, PMID: 20576607, 24788042
Follows, from another pathway: Some HSPGs are secreted to the plasma membrane
Followed by: step 2

(2) proHPSE:SDC1 is delivered to lysosomes
proHPSE:SDC1 [plasma membrane] → proHPSE:SDC1 [lysosomal lumen]
References, PMID: 24788042
Followed by: step 3

(3) proHPSE dissociates from HS(6)-SDC1
proHPSE:SDC1 → Dmel\CG14309(36-543) + HS(6)-SDC1
Location: lysosomal lumen
References, PMID: 24788042
Followed by: step 6, step 4

(4) CTSL1 cleaves proHPSE
Dmel\CG14309(36-543) → HPSE dimer
Location: lysosomal lumen
Catalysed by: Homologues of CTSL1(114-288), cysteine-type endopeptidase activity (EC 3.4.22.-)
Where:
  HPSE dimer = complex of Dmel\CG14309(36-109), Dmel\CG14309(158-543)
  Homologues of CTSL1(114-288) = any of CTSL1(114-288), CtsL4(114-288)
References, PMID: 18450756
Followed by: step 6

(5) HS-GAGs translocate to the lysosome for degradation
HS/HPIN-PGs [plasma membrane] → HS/HPIN-PGs [lysosomal lumen]
Inhibitors (-): HPSE2:HS/HPIN-PGs [plasma membrane]
Where:
  HS/HPIN-PGs = any of HS(6)-AGRN (SP2353), HS(6)-GPC1 (dlp), HS(6)-GPC3 (dally), Homologues of HS(6)-HSPG2, HS(6)-SDC1
  HS(6)-AGRN (SP2353): with O-xylosyl-L-serine
  HS(6)-GPC1 (dlp): with O-xylosyl-L-serine
  HS(6)-GPC3 (dally): with O-xylosyl-L-serine
  Homologues of HS(6)-HSPG2 = any of DIP-delta(22-4391) {O-xylosyl-L-serine}, DIP-beta(22-4391) {O-xylosyl-L-serine}, CT35293 (CG15312)(22-4391) {O-xylosyl-L-serine}, HS(6)-HSPG2 (Nrg), HS(6)-HSPG2 (Lac), HS(6)-HSPG2 (CG33543), DIP-lambda(22-4391) {O-xylosyl-L-serine}, DIP-kappa(22-4391) {O-xylosyl-L-serine}, DIP-gamma(22-4391) {O-xylosyl-L-serine}, DIP-zeta(22-4391) {O-xylosyl-L-serine}, DIP-theta(22-4391) {O-xylosyl-L-serine}, HS(6)-HSPG2 (fipi), DIP-alpha(22-4391) {O-xylosyl-L-serine}
  HS(6)-HSPG2 (Nrg): with O-xylosyl-L-serine
  HS(6)-HSPG2 (Lac): with O-xylosyl-L-serine
  HS(6)-HSPG2 (CG33543): with O-xylosyl-L-serine
  HS(6)-HSPG2 (fipi): with O-xylosyl-L-serine
  HPSE2:HS/HPIN-PGs = complex of HS/HPIN-PGs, Dmel\CG14309(1-592)
References, PMID: 20576607, 15647514
Follows, from another pathway: Some HSPGs are secreted to the plasma membrane
Followed by: step 6

(6) Heparanase (HPSE) cleaves heparan sulfate from its proteoglycan (lysosome)
H2O [lysosomal lumen] + HS/HPIN-PGs [lysosomal lumen] → GlcA-Gal-Gal-Xyl-HS proteins [Golgi lumen] + Heparan sulfate chain(1) [lysosomal lumen]
Catalysed by: HPSE dimer [lysosomal lumen], heparanase activity (EC 3.2.1.166)
Where:
  GlcA-Gal-Gal-Xyl-HS proteins = any of SP2353 {O-xylosyl-L-serine}, dlp {O-xylosyl-L-serine}, dally {O-xylosyl-L-serine}, Homologues of GlcA-Gal-Gal-Xyl-HSPG2, Sdc(23-310) {O-xylosyl-L-serine}
  Homologues of GlcA-Gal-Gal-Xyl-HSPG2 = any of DIP-delta(22-4391) {O-xylosyl-L-serine}, DIP-beta(22-4391) {O-xylosyl-L-serine}, CT35293 (CG15312)(22-4391) {O-xylosyl-L-serine}, Nrg(22-4391) {O-xylosyl-L-serine}, Lac(22-4391) {O-xylosyl-L-serine}, elff (CG33543)(22-4391) {O-xylosyl-L-serine}, DIP-lambda(22-4391) {O-xylosyl-L-serine}, DIP-kappa(22-4391) {O-xylosyl-L-serine}, DIP-gamma(22-4391) {O-xylosyl-L-serine}, DIP-zeta(22-4391) {O-xylosyl-L-serine}, DIP-theta(22-4391) {O-xylosyl-L-serine}, fipi(22-4391) {O-xylosyl-L-serine}, DIP-alpha(22-4391) {O-xylosyl-L-serine}
  Heparan sulfate chain(1) = beta-D-IdoA-(1->4)-alpha-D-GlcNS6S-(1->4)-beta-D-IdoA2S-(1->4)-alpha-D-GlcNS3S-(1->4)-beta-D-GlcA-(1->3)-beta-D-Gal-(1->3)-beta-D-Gal-(1->4)-beta-D-Xyl(8-)
References, PMID: 12441129, 12213822, 12927802, 10446189
Followed by: step 7

(7) IDUA cleaves iduronate from HS chain
H2O + Heparan sulfate chain(1) → Heparan sulfate chain(2) + L-Iduronic acid
Location: lysosomal lumen
Catalysed by: IDUA, L-iduronidase activity (EC 3.2.1.76)
Where:
  Heparan sulfate chain(2) = alpha-D-GlcNS6S-(1->4)-beta-D-IdoA2S-(1->4)-alpha-D-GlcNS3S-(1->4)-beta-D-GlcA-(1->3)-beta-D-Gal-(1->3)-beta-D-Gal-(1->4)-beta-D-Xyl-yl group
  L-Iduronic acid = aldehydo-L-iduronate
References, PMID: 1946389, 10466419
Followed by: step 8

(8) SGSH hydrolyses Heparan sulfate chain(2)
2 H2O + Heparan sulfate chain(2) → 2 SO4(2-) + Heparan sulfate chain(3)
Location: lysosomal lumen
Catalysed by: SGSH:Ca2+, N-sulfoglucosamine sulfohydrolase activity (EC 3.10.1.1)
Where:
  SO4(2-) = sulfate
  Heparan sulfate chain(3) = alpha-D-GlcN-(1->4)-beta-D-IdoA2S-(1->4)-alpha-D-GlcNS3S-(1->4)-beta-D-GlcA-(1->3)-beta-D-Gal-(1->3)-beta-D-Gal-(1->4)-beta-D-Xyl-yl group
  SGSH:Ca2+ = complex of SGSH, Ca2+
References, PMID: 7493035, 9285796
Followed by: step 9

(9) HGSNAT oligomer acetylates Heparan sulfate chain(3)
Heparan sulfate chain(3) [lysosomal lumen] + Ac-CoA [cytosol] → Heparan sulfate chain(4) [lysosomal lumen] + H+ [lysosomal lumen] + CoA-SH [cytosol]
Catalysed by: HGSNAT oligomer [lysosomal membrane], heparan-alpha-glucosaminide N-acetyltransferase activity (EC 2.3.1.78)
Where:
  Ac-CoA = acetyl-CoA(4-)
  Heparan sulfate chain(4) = alpha-D-GlcNAc-(1->4)-beta-D-IdoA2S-(1->4)-alpha-D-GlcNS3S-(1->4)-beta-D-GlcA-(1->3)-beta-D-Gal-(1->3)-beta-D-Gal-(1->4)-beta-D-Xyl-yl group
  CoA-SH = coenzyme A(4-)
References, PMID: 16960811, 17033958, 20650889
Followed by: step 10

(10) NAGLU hydrolyses Heparan sulfate chain(4)
Heparan sulfate chain(4) + H2O → IdoA2S-GlcNS3S- group + GlcNAc
Location: lysosomal lumen
Catalysed by: NAGLU(59-743), alpha-N-acetylglucosaminidase activity (EC 3.2.1.50)
Where:
  IdoA2S-GlcNS3S- group = beta-D-IdoA2S-(1->4)-alpha-D-GlcNS3S-(1->4)-beta-D-GlcA-(1->3)-beta-D-Gal-(1->3)-beta-D-Gal-(1->4)-beta-D-Xyl-yl group
  GlcNAc = aldehydo-N-acetyl-D-glucosamine
References, PMID: 8776591, 16151907
Followed by: step 11

(11) IDS hydrolyses Heparan sulfate chain(5)
H2O + IdoA2S-GlcNS3S- group → SO4(2-) + IdoA-GlcNS3S- group
Location: lysosomal lumen
Catalysed by: IDS dimer, iduronate-2-sulfatase activity (EC 3.1.6.13)
Where:
  IdoA-GlcNS3S- group = beta-D-IdoA-(1->4)-alpha-D-GlcNS3S-(1->4)-beta-D-GlcA-(1->3)-beta-D-Gal-(1->3)-beta-D-Gal-(1->4)-beta-D-Xyl-yl group
  IDS dimer = complex of IDS(34-455), IDS(456-550), 2 Ca2+
References, PMID: 2122463
Followed by: step 12

(12) IDUA hydrolyses Heparan sulfate chain(6)
H2O + IdoA-GlcNS3S- group → GlcNS3S- group + L-Iduronic acid
Location: lysosomal lumen
Catalysed by: IDUA, L-iduronidase activity (EC 3.2.1.76)
Where:
  GlcNS3S- group = alpha-D-GlcNS3S-(1->4)-beta-D-GlcA-(1->3)-beta-D-Gal-(1->3)-beta-D-Gal-(1->4)-beta-D-Xyl-yl group
References, PMID: 1946389, 10466419
Followed by: step 13

(13) SGSH hydrolyses Heparan sulfate chain(7)
GlcNS3S- group + 2 H2O → GlcN- group + 2 SO4(2-)
Location: lysosomal lumen
Catalysed by: SGSH:Ca2+, N-sulfoglucosamine sulfohydrolase activity (EC 3.10.1.1)
Where:
  GlcN- group = alpha-D-GlcN-(1->4)-beta-D-GlcA-(1->3)-beta-D-Gal-(1->3)-beta-D-Gal-(1->4)-beta-D-Xyl-yl group
References, PMID: 7493035, 9285796
Followed by: step 14

(14) HGSNAT oligomer acetylates Heparan chain(1)
GlcN- group [lysosomal lumen] + Ac-CoA [cytosol] → GlcNAc- group [lysosomal lumen] + H+ [lysosomal lumen] + CoA-SH [cytosol]
Catalysed by: HGSNAT oligomer [lysosomal membrane], heparan-alpha-glucosaminide N-acetyltransferase activity (EC 2.3.1.78)
Where:
  GlcNAc- group = alpha-D-GlcNAc-(1->4)-beta-D-GlcA-(1->3)-beta-D-Gal-(1->3)-beta-D-Gal-(1->4)-beta-D-Xyl(1-)
References, PMID: 16960811, 17033958, 20650889
Followed by: step 15

(15) NAGLU hydrolyses heparan chain(2)
H2O + GlcNAc- group → GlcNAc + -R
Location: lysosomal lumen
Catalysed by: NAGLU(59-743), alpha-N-acetylglucosaminidase activity (EC 3.2.1.50)
Where:
  -R = group
References, PMID: 8776591, 16151907
Leads on, in another pathway, to: GUSB tetramer hydrolyses CS/HS precursor

(16) Heparanase 2 (HPSE2) binds heparan sulfate proteoglycans
HS/HPIN-PGs + Dmel\CG14309(1-592) → HPSE2:HS/HPIN-PGs
Location: plasma membrane
Catalysed by: Dmel\CG14309(1-592), protein sequestering activity
References, PMID: 20576607, 20560209, 11027606, 20560210
Follows, from another pathway: Some HSPGs are secreted to the plasma membrane

Members (24): CG14309, CG15312, CG33543, CtsL1, CtsL4, DIP-alpha, DIP-beta, DIP-delta, DIP-gamma, DIP-kappa, DIP-lambda, DIP-theta, DIP-zeta, Ids, Idua, Lac, Naglu, Nrg, SP2353, Sdc, Sgsh, dally, dlp, fipi

Pathway: HS-GAG degradation
Reactome R-DME-2024096; GO: heparan sulfate proteoglycan catabolic process (GO:0030200)

Part of: Heparan sulfate/heparin (HS-GAG) metabolism

References, PMID: 15647514